Alpha-ribazole biosynthesis in Cocleimonas flava

Class: Nucleoside biosynthesis. Proteins placed by automatic annotation (unreviewed entries).

Sub-pathway: alpha-ribazole from 5,6-dimethylbenzimidazole
Step 1 of 2: nicotinate-nucleotide--dimethylbenzimidazole phosphoribosyltransferase (EC 2.4.2.21). Genes: cobT (EV695_0426, A0A4R1F7H9)
  5,6-dimethylbenzimidazole + nicotinate beta-D-ribonucleotide = alpha-ribazole 5'-phosphate + nicotinate + H(+) [RHEA:11196]
